Tetrahydrofolate interconversion in Fistulifera solaris

Class: One-carbon metabolism. Proteins placed by automatic annotation (unreviewed entries).

Member: glycine hydroxymethyltransferase (EC 2.1.2.1). Genes: FisN_31Hh050 (A0A1Z5JA19), FisN_25Lh001 (A0A1Z5JLS2), FisN_3Hh050 (A0A1Z5JP81), FisN_25Hh001 (A0A1Z5JW36), FisN_3Lh050 (A0A1Z5JZC5), FisN_31Lh050 (A0A1Z5K645)
  (6R)-5,10-methylene-5,6,7,8-tetrahydrofolate + glycine + H2O = (6S)-5,6,7,8-tetrahydrofolate + L-serine [RHEA:15481]
Other members. Genes: FisN_8Lh186 (A0A1Z5JDX3), FisN_8Hh186 (A0A1Z5JYK1), FisN_1Lu325 (A0A1Z5K436), FisN_20Hu015 (A0A1Z5KC16), FisN_13Lh315 (A0A1Z5KLH8), FisN_13Hh315 (A0A1Z5KMT6)
